ecModel_batch_curated (Yeast-Species-GEMs, ec_Tetrapisispora_phaffii_GEM): Reactions with no subsystem (part 18 of 19)
Organism: Tetrapisispora phaffii
3457 reactions and 612 genes.

- ergosteryl palmitoleate [lipid particle] → ergosteryl palmitoleate [endoplasmic reticulum membrane]. ergosteryl palmitoleate transport, ER membrane-lipid particle (reversible), no gene assigned.
- ergosteryl oleate [endoplasmic reticulum membrane] → ergosteryl oleate [lipid particle]. ergosteryl oleate transport, ER membrane-lipid particle, no gene assigned.
- ergosteryl oleate [lipid particle] → ergosteryl oleate [endoplasmic reticulum membrane]. ergosteryl oleate transport, ER membrane-lipid particle (reversible), no gene assigned.
- episteryl palmitoleate [endoplasmic reticulum membrane] → episteryl palmitoleate [lipid particle]. episteryl palmitoleate transport, ER membrane-lipid particle, no gene assigned.
- episteryl palmitoleate [lipid particle] → episteryl palmitoleate [endoplasmic reticulum membrane]. episteryl palmitoleate transport, ER membrane-lipid particle (reversible), no gene assigned.
- episteryl oleate [endoplasmic reticulum membrane] → episteryl oleate [lipid particle]. episteryl oleate transport, ER membrane-lipid particle, no gene assigned.
- episteryl oleate [lipid particle] → episteryl oleate [endoplasmic reticulum membrane]. episteryl oleate transport, ER membrane-lipid particle (reversible), no gene assigned.
- fecosteryl palmitoleate [endoplasmic reticulum membrane] → fecosteryl palmitoleate [lipid particle]. fecosteryl palmitoleate transport, ER membrane-lipid particle, no gene assigned.
- fecosteryl palmitoleate [lipid particle] → fecosteryl palmitoleate [endoplasmic reticulum membrane]. fecosteryl palmitoleate transport, ER membrane-lipid particle (reversible), no gene assigned.
- fecosteryl oleate [endoplasmic reticulum membrane] → fecosteryl oleate [lipid particle]. fecosteryl oleate transport, ER membrane-lipid particle, no gene assigned.
- fecosteryl oleate [lipid particle] → fecosteryl oleate [endoplasmic reticulum membrane]. fecosteryl oleate transport, ER membrane-lipid particle (reversible), no gene assigned.
- lanosteryl palmitoleate [endoplasmic reticulum membrane] → lanosteryl palmitoleate [lipid particle]. lanosteryl palmitoleate transport, ER membrane-lipid particle, no gene assigned.
- lanosteryl palmitoleate [lipid particle] → lanosteryl palmitoleate [endoplasmic reticulum membrane]. lanosteryl palmitoleate transport, ER membrane-lipid particle (reversible), no gene assigned.
- lanosteryl oleate [endoplasmic reticulum membrane] → lanosteryl oleate [lipid particle]. lanosteryl oleate transport, ER membrane-lipid particle, no gene assigned.
- lanosteryl oleate [lipid particle] → lanosteryl oleate [endoplasmic reticulum membrane]. lanosteryl oleate transport, ER membrane-lipid particle (reversible), no gene assigned.
- zymosteryl palmitoleate [endoplasmic reticulum membrane] → zymosteryl palmitoleate [lipid particle]. zymosteryl palmitoleate transport, ER membrane-lipid particle, no gene assigned.
- zymosteryl palmitoleate [lipid particle] → zymosteryl palmitoleate [endoplasmic reticulum membrane]. zymosteryl palmitoleate transport, ER membrane-lipid particle (reversible), no gene assigned.
- zymosteryl palmitoleate [endoplasmic reticulum membrane] → zymosteryl palmitoleate [cell envelope]. zymosteryl palmitoleate transport, ER membrane-cell envelope, no gene assigned.
- zymosteryl palmitoleate [cell envelope] → zymosteryl palmitoleate [endoplasmic reticulum membrane]. zymosteryl palmitoleate transport, ER membrane-cell envelope (reversible), no gene assigned.
- zymosteryl oleate [endoplasmic reticulum membrane] → zymosteryl oleate [lipid particle]. zymosteryl oleate transport, ER membrane-lipid particle, no gene assigned.
- zymosteryl oleate [lipid particle] → zymosteryl oleate [endoplasmic reticulum membrane]. zymosteryl oleate transport, ER membrane-lipid particle (reversible), no gene assigned.
- zymosteryl oleate [endoplasmic reticulum membrane] → zymosteryl oleate [cell envelope]. zymosteryl oleate transport, ER membrane-cell envelope, no gene assigned.
- zymosteryl oleate [cell envelope] → zymosteryl oleate [endoplasmic reticulum membrane]. zymosteryl oleate transport, ER membrane-cell envelope (reversible), no gene assigned.
- 1-acylglycerophosphocholine (16:0) [endoplasmic reticulum membrane] → 1-acylglycerophosphocholine (16:0) [lipid particle]. 1-acylglycerophosphocholine (16:0) transport, ER membrane-lipid particle, no gene assigned.
- 1-acylglycerophosphocholine (16:0) [lipid particle] → 1-acylglycerophosphocholine (16:0) [endoplasmic reticulum membrane]. 1-acylglycerophosphocholine (16:0) transport, ER membrane-lipid particle (reversible), no gene assigned.
- 1-acylglycerophosphocholine (16:1) [endoplasmic reticulum membrane] → 1-acylglycerophosphocholine (16:1) [lipid particle]. 1-acylglycerophosphocholine (16:1) transport, ER membrane-lipid particle, no gene assigned.
- 1-acylglycerophosphocholine (16:1) [lipid particle] → 1-acylglycerophosphocholine (16:1) [endoplasmic reticulum membrane]. 1-acylglycerophosphocholine (16:1) transport, ER membrane-lipid particle (reversible), no gene assigned.
- 1-acylglycerophosphocholine (18:0) [endoplasmic reticulum membrane] → 1-acylglycerophosphocholine (18:0) [lipid particle]. 1-acylglycerophosphocholine (18:0) transport, ER membrane-lipid particle, no gene assigned.
- 1-acylglycerophosphocholine (18:0) [lipid particle] → 1-acylglycerophosphocholine (18:0) [endoplasmic reticulum membrane]. 1-acylglycerophosphocholine (18:0) transport, ER membrane-lipid particle (reversible), no gene assigned.
- 1-acylglycerophosphocholine (18:1) [endoplasmic reticulum membrane] → 1-acylglycerophosphocholine (18:1) [lipid particle]. 1-acylglycerophosphocholine (18:1) transport, ER membrane-lipid particle, no gene assigned.
- 1-acylglycerophosphocholine (18:1) [lipid particle] → 1-acylglycerophosphocholine (18:1) [endoplasmic reticulum membrane]. 1-acylglycerophosphocholine (18:1) transport, ER membrane-lipid particle (reversible), no gene assigned.
- 1-acylglycerophosphoethanolamine (16:0) [endoplasmic reticulum membrane] → 1-acylglycerophosphoethanolamine (16:0) [lipid particle]. 1-acylglycerophosphoethanolamine (16:0) transport, ER membrane-lipid particle, no gene assigned.
- 1-acylglycerophosphoethanolamine (16:0) [lipid particle] → 1-acylglycerophosphoethanolamine (16:0) [endoplasmic reticulum membrane]. 1-acylglycerophosphoethanolamine (16:0) transport, ER membrane-lipid particle (reversible), no gene assigned.
- 1-acylglycerophosphoethanolamine (16:1) [endoplasmic reticulum membrane] → 1-acylglycerophosphoethanolamine (16:1) [lipid particle]. 1-acylglycerophosphoethanolamine (16:1) transport, ER membrane-lipid particle, no gene assigned.
- 1-acylglycerophosphoethanolamine (16:1) [lipid particle] → 1-acylglycerophosphoethanolamine (16:1) [endoplasmic reticulum membrane]. 1-acylglycerophosphoethanolamine (16:1) transport, ER membrane-lipid particle (reversible), no gene assigned.
- 1-acylglycerophosphoethanolamine (18:0) [endoplasmic reticulum membrane] → 1-acylglycerophosphoethanolamine (18:0) [lipid particle]. 1-acylglycerophosphoethanolamine (18:0) transport, ER membrane-lipid particle, no gene assigned.
- 1-acylglycerophosphoethanolamine (18:0) [lipid particle] → 1-acylglycerophosphoethanolamine (18:0) [endoplasmic reticulum membrane]. 1-acylglycerophosphoethanolamine (18:0) transport, ER membrane-lipid particle (reversible), no gene assigned.
- 1-acylglycerophosphoethanolamine (18:1) [endoplasmic reticulum membrane] → 1-acylglycerophosphoethanolamine (18:1) [lipid particle]. 1-acylglycerophosphoethanolamine (18:1) transport, ER membrane-lipid particle, no gene assigned.
- 1-acylglycerophosphoethanolamine (18:1) [lipid particle] → 1-acylglycerophosphoethanolamine (18:1) [endoplasmic reticulum membrane]. 1-acylglycerophosphoethanolamine (18:1) transport, ER membrane-lipid particle (reversible), no gene assigned.
- 0.527012 Ala-tRNA(Ala) + 0.184592 Arg-tRNA(Arg) + 0.11682 Asn-tRNA(Asn) + 0.341731 Asp-tRNA(Asp) + 0.00758126 Cys-tRNA(Cys) + 0.12107 Gln-tRNA(Gln) + 0.34667 Glu-tRNA(Glu) + 0.333575 Gly-tRNA(Gly) + 0.0761572 His-tRNA(His) + 0.22135 Ile-tRNA(Ile) + 0.340467 Leu-tRNA(Leu) + 0.328751 Lys-tRNA(Lys) + 0.0582379 Met-tRNA(Met) + 0.153808 Phe-tRNA(Phe) + 0.189187 Pro-tRNA(Pro) + 0.212964 Ser-tRNA(Ser) + 0.219857 Thr-tRNA(Thr) + 0.0326224 Trp-tRNA(Trp) + 0.117165 Tyr-tRNA(Tyr) + 0.30394 Val-tRNA(Val) → 0.527012 tRNA(Ala) + 0.184592 tRNA(Arg) + 0.11682 tRNA(Asn) + 0.341731 tRNA(Asp) + 0.00758126 tRNA(Cys) + 0.12107 tRNA(Gln) + 0.34667 tRNA(Glu) + 0.333575 tRNA(Gly) + 0.0761572 tRNA(His) + 0.22135 tRNA(Ile) + 0.340467 tRNA(Leu) + 0.328751 tRNA(Lys) + 0.0582379 tRNA(Met) + 0.153808 tRNA(Phe) + 0.189187 tRNA(Pro) + 0.212964 tRNA(Ser) + 0.219857 tRNA(Thr) + 0.0326224 tRNA(Trp) + 0.117165 tRNA(Tyr) + 0.30394 tRNA(Val) + protein in the cytoplasm. protein pseudoreaction, no gene assigned.
- H+ + tRNA(Arg) + L-Arginyl-protein → Arg-tRNA(Arg) + Protein in the cytoplasm. L-arginyl-tRNA(Arg):protein arginyltransferase (reversible) (EC 2.3.2.8), encoded by G8BUW2_TETPH. NOTES: added after new annotation (PR #142)
- Arg-tRNA(Arg) + Protein → H+ + tRNA(Arg) + L-Arginyl-protein in the cytoplasm. L-arginyl-tRNA(Arg):protein arginyltransferase (EC 2.3.2.8), encoded by G8BUW2_TETPH. NOTES: added after new annotation (PR #142)
- (R)-acetoin + NAD → H+ + NADH + diacetyl in the cytoplasm. (R)-Acetoin:NAD+ oxidoreductase (EC 1.1.1.303), encoded by G8BWR2_TETPH. NOTES: added after new annotation (PR #142)
- H+ + NADH + diacetyl → (R)-acetoin + NAD in the cytoplasm. (R)-Acetoin:NAD+ oxidoreductase (reversible) (EC 1.1.1.303), encoded by G8BWR2_TETPH. NOTES: added after new annotation (PR #142)
- (R)-acetoin [cytoplasm] + H+ [cytoplasm] → H+ [nucleus] + (R)-acetoin [nucleus]. (R)-acetoin transport, no gene assigned. NOTES: added after Gapfilling (PR #185); MNXR95426
- NAD [nucleus] + (R)-acetoin [nucleus] → H+ [cytoplasm] + diacetyl [nucleus] + NADH [nucleus]. Probable diacetyl reductase [(R)-acetoin forming] 2 (EC 1.1.1.303), encoded by G8BWR2_TETPH. NOTES: added after new annotation (PR #142)
- H+ [cytoplasm] + diacetyl [nucleus] + NADH [nucleus] → NAD [nucleus] + (R)-acetoin [nucleus]. Probable diacetyl reductase [(R)-acetoin forming] 2 (EC 1.1.1.303) (reversible), encoded by G8BWR2_TETPH. NOTES: added after new annotation (PR #142)
- H+ [nucleus] + (R)-acetoin [nucleus] → (R)-acetoin [cytoplasm] + H+ [cytoplasm]. (R)-acetoin transport (reversible), no gene assigned. NOTES: added after Gapfilling (PR #185); MNXR95426
- (R)-acetoin + CoA + NAD → acetaldehyde + acetyl-CoA + H+ + NADH in the cytoplasm. acetyl-CoA:acetoin O-acetyltransferase (EC 2.3.1.190), no gene assigned. NOTES: added after Gapfilling;
- H2O + ADP-D-ribose 1''-phosphate → phosphate + ADP-ribose in the cytoplasm. ADP-ribose 1''-phosphate phosphatase (EC 3.1.3.84) (EC 3.2.2.-) ([Protein ADP-ribosylglutamate] hydrolase), encoded by G8BQM4_TETPH. NOTES: added after new annotation (PR #142)
- H2O + ADP-ribose → AMP + 2 H+ + D-ribofuranose 5-phosphate in the cytoplasm. ADP-ribose pyrophosphatase (EC 3.6.1.13) (ADP-ribose diphosphatase) (ADP-ribose phosphohydrolase) (Adenosine diphosphoribose pyrophosphatase) (ADPR-PPase), encoded by G8C0M1_TETPH. NOTES: added after new annotation (PR #142)
- AMP + 2 H+ + D-ribofuranose 5-phosphate → H2O + ADP-ribose in the cytoplasm. ADP-ribose pyrophosphatase (EC 3.6.1.13) (ADP-ribose diphosphatase) (ADP-ribose phosphohydrolase) (Adenosine diphosphoribose pyrophosphatase) (ADPR-PPase) (reversible), encoded by G8C0M1_TETPH. NOTES: added after new annotation (PR #142)
- ADP-ribose [cytoplasm] → ADP-ribose [nucleus]. ADP-ribose transport, no gene assigned. NOTES: added after Gapfilling (PR #185); MNXR95481
- ADP-ribose [nucleus] → ADP-ribose [cytoplasm]. ADP-ribose transport (reversible), no gene assigned. NOTES: added after Gapfilling (PR #185); MNXR95481
- phosphate + ADP-ribose → H2O + ADP-D-ribose 1''-phosphate in the cytoplasm. ADP-ribose 1''-phosphate phosphatase (EC 3.1.3.84) (EC 3.2.2.-) ([Protein ADP-ribosylglutamate] hydrolase) (reversible), encoded by G8BQM4_TETPH. NOTES: added after new annotation (PR #142)
- ATP + CoA + Oxalate → AMP + diphosphate + Oxalyl-CoA in the peroxisome. oxalate:CoA ligase (AMP-forming) (EC 6.-.-.-), encoded by G8BPK5_TETPH. NOTES: added after new annotation (PR #142)
- AMP + diphosphate + Oxalyl-CoA → ATP + CoA + Oxalate in the peroxisome. oxalate:CoA ligase (AMP-forming) (reversible) (EC 6.-.-.-), encoded by G8BPK5_TETPH. NOTES: added after new annotation (PR #142)
- D-fructose [cytoplasm] → D-fructose [vacuole]. Probable metabolite transport protein YBR241C, encoded by G8C162_TETPH. NOTES: added after new annotation (PR #142)
- D-fructose [vacuole] → D-fructose [cytoplasm]. Probable metabolite transport protein YBR241C (reversible), encoded by G8C162_TETPH. NOTES: added after new annotation (PR #142)
- D-galactose [cytoplasm] → D-galactose [vacuole]. Probable metabolite transport protein YBR241C, encoded by G8C162_TETPH. NOTES: added after new annotation (PR #142)
- D-galactose [vacuole] → D-galactose [cytoplasm]. Probable metabolite transport protein YBR241C (reversible), encoded by G8C162_TETPH. NOTES: added after new annotation (PR #142)
- cholesterol [endoplasmic reticulum] → cholesterol [endoplasmic reticulum membrane]. Probable ATP-dependent permease, encoded by G8C1P1_TETPH. NOTES: added after new annotation (PR #142)
- cholesterol [endoplasmic reticulum membrane] → cholesterol [endoplasmic reticulum]. Probable ATP-dependent permease (reversible), encoded by G8C1P1_TETPH. NOTES: added after new annotation (PR #142)
- NAD + 3-chlorobenzyl alcohol → H+ + NADH + 3-chlorobenzaldehyde in the cytoplasm. Putative aryl-alcohol dehydrogenase AAD3 (EC 1.1.1.-), encoded by G8BWR8_TETPH. NOTES: added after new annotation (PR #142)
- H+ + NADH + 3-chlorobenzaldehyde → NAD + 3-chlorobenzyl alcohol in the cytoplasm. Putative aryl-alcohol dehydrogenase AAD3 (EC 1.1.1.-) (reversible), encoded by G8BWR8_TETPH. NOTES: added after new annotation (PR #142)
- NAD + 3-hydroxybenzyl alcohol → H+ + NADH + 3-hydroxybenzaldehyde in the cytoplasm. Putative aryl-alcohol dehydrogenase AAD3 (EC 1.1.1.-), encoded by G8BWR8_TETPH. NOTES: added after new annotation (PR #142)
- H+ + NADH + 3-hydroxybenzaldehyde → NAD + 3-hydroxybenzyl alcohol in the cytoplasm. Putative aryl-alcohol dehydrogenase AAD3 (EC 1.1.1.-) (reversible), encoded by G8BWR8_TETPH. NOTES: added after new annotation (PR #142)
- NAD + 3-methylbenzyl alcohol → H+ + NADH + 3-methylbenzaldehyde in the cytoplasm. Putative aryl-alcohol dehydrogenase AAD3 (EC 1.1.1.-), encoded by G8BWR8_TETPH. NOTES: added after new annotation (PR #142)
- H+ + NADH + 3-methylbenzaldehyde → NAD + 3-methylbenzyl alcohol in the cytoplasm. Putative aryl-alcohol dehydrogenase AAD3 (EC 1.1.1.-) (reversible), encoded by G8BWR8_TETPH. NOTES: added after new annotation (PR #142)
- NAD + 4-isopropylbenzyl alcohol → H+ + NADH + p-cumic aldehyde in the cytoplasm. Putative aryl-alcohol dehydrogenase AAD3 (EC 1.1.1.-), encoded by G8BWR8_TETPH. NOTES: added after new annotation (PR #142)
- H+ + NADH + p-cumic aldehyde → NAD + 4-isopropylbenzyl alcohol in the cytoplasm. Putative aryl-alcohol dehydrogenase AAD3 (EC 1.1.1.-) (reversible), encoded by G8BWR8_TETPH. NOTES: added after new annotation (PR #142)
- NAD + 4-methylbenzyl alcohol → H+ + NADH + 4-methylbenzaldehyde in the cytoplasm. Putative aryl-alcohol dehydrogenase AAD3 (EC 1.1.1.-), encoded by G8BWR8_TETPH. NOTES: added after new annotation (PR #142)
- H+ + NADH + 4-methylbenzaldehyde → NAD + 4-methylbenzyl alcohol in the cytoplasm. Putative aryl-alcohol dehydrogenase AAD3 (EC 1.1.1.-) (reversible), encoded by G8BWR8_TETPH. NOTES: added after new annotation (PR #142)
- NAD + benzyl alcohol → H+ + NADH + benzaldehyde in the cytoplasm. Benzyl alcohol:NAD+ oxidoreductase (EC 1.1.1.-), encoded by G8BWR8_TETPH. NOTES: added after new annotation (PR #142)
- H+ + NADH + benzaldehyde → NAD + benzyl alcohol in the cytoplasm. Benzyl alcohol:NAD+ oxidoreductase (reversible) (EC 1.1.1.-), encoded by G8BWR8_TETPH. NOTES: added after new annotation (PR #142)
- 4a-Hydroxytetrahydrobiopterin → H2O + Dihydrobiopterin in the mitochondrion. 4a-hydroxytetrahydrobiopterin hydro-lyase (EC 4.2.1.96), encoded by G8BXW3_TETPH. NOTES: added after new annotation (PR #142)
- H2O + Dihydrobiopterin → 4a-Hydroxytetrahydrobiopterin in the mitochondrion. 4a-hydroxytetrahydrobiopterin hydro-lyase (reversible) (EC 4.2.1.96), encoded by G8BXW3_TETPH. NOTES: added after new annotation (PR #142)
- H2O + 2-deoxy-D-glucose 6-phosphate → phosphate + 2-deoxy-D-glucose in the cytoplasm. 2-Deoxy-D-glucose 6-phosphate phosphohydrolase (EC 3.1.3.68), encoded by G8BSI9_TETPH or G8BYG7_TETPH or G8BTS9_TETPH or G8BZ95_TETPH. NOTES: added after new annotation (PR #142)
- phosphate + 2-deoxy-D-glucose → H2O + 2-deoxy-D-glucose 6-phosphate in the cytoplasm. 2-Deoxy-D-glucose 6-phosphate phosphohydrolase (reversible) (EC 3.1.3.68), encoded by G8BSI9_TETPH or G8BYG7_TETPH or G8BTS9_TETPH or G8BZ95_TETPH. NOTES: added after new annotation (PR #142)
- Zn(2+) [cytoplasm] → Zn(2+) [endoplasmic reticulum]. Zinc transporter YKE4, encoded by G8BRB7_TETPH. NOTES: added after new annotation (PR #142)
- Zn(2+) [endoplasmic reticulum] → Zn(2+) [cytoplasm]. Zinc transporter YKE4 (reversible), encoded by G8BRB7_TETPH. NOTES: added after new annotation (PR #142)
- H+ [cytoplasm] + Zn(2+) [cytoplasm] → H+ [extracellular] + Zn(2+) [extracellular]. Zn(2+) transport (reversible), encoded by G8BSB7_TETPH or G8BMW0_TETPH. NOTES:added for BiomassUpdate (PR #174)
- H+ [extracellular] + Zn(2+) [extracellular] → H+ [cytoplasm] + Zn(2+) [cytoplasm]. Zn(2+) transport, encoded by G8BSB7_TETPH or G8BMW0_TETPH. NOTES:added for BiomassUpdate (PR #174)
- Zn(2+) [mitochondrion] → Zn(2+) [vacuole]. Zinc transporter YKE4, encoded by G8BXE0_TETPH. NOTES: added after new annotation (PR #142)
- Zn(2+) [vacuole] → Zn(2+) [mitochondrion]. Zinc transporter YKE4 (reversible), encoded by G8BXE0_TETPH. NOTES: added after new annotation (PR #142)
- ATP [cytoplasm] + H2O [cytoplasm] + sterols [extracellular] → ADP [cytoplasm] + H+ [cytoplasm] + phosphate [cytoplasm] + sterols [cytoplasm]. Broad-range acid phosphatase DET1 (EC 3.1.3.-) (Decreased ergosterol transport protein 1), encoded by G8BNJ3_TETPH or G8BMP1_TETPH. NOTES: added after new annotation (PR #142)
- ADP [cytoplasm] + H+ [cytoplasm] + phosphate [cytoplasm] + sterols [cytoplasm] → ATP [cytoplasm] + H2O [cytoplasm] + sterols [extracellular]. Broad-range acid phosphatase DET1 (EC 3.1.3.-) (Decreased ergosterol transport protein 1) (reversible), encoded by G8BNJ3_TETPH or G8BMP1_TETPH. NOTES: added after new annotation (PR #142)
- Acyl-CoA + 1-acyl-sn-glycerol 3-phosphate → CoA + 1,2-diacyl-sn-glycerol 3-phosphate in the endoplasmic reticulum. acyl-CoA:sn-glycerol-3-phosphate 1-O-acyltransferase (EC 2.3.1.51), encoded by G8BMX4_TETPH or G8BSY3_TETPH. NOTES: added after new annotation (PR #142)
- CoA + 1,2-diacyl-sn-glycerol 3-phosphate → Acyl-CoA + 1-acyl-sn-glycerol 3-phosphate in the endoplasmic reticulum. acyl-CoA:sn-glycerol-3-phosphate 1-O-acyltransferase (reversible) (EC 2.3.1.51), encoded by G8BMX4_TETPH or G8BSY3_TETPH. NOTES: added after new annotation (PR #142)
- H+ + H2O + 8-oxo-dGTP → diphosphate + 8-oxo-dGMP in the peroxisome. 8-oxo-dGTP diphosphohydrolase (EC 3.6.1.55), encoded by G8BR35_TETPH. NOTES: added after new annotation (PR #142)
- diphosphate + 8-oxo-dGMP → H+ + H2O + 8-oxo-dGTP in the peroxisome. 8-oxo-dGTP diphosphohydrolase (reversible) (EC 3.6.1.55), encoded by G8BR35_TETPH. NOTES: added after new annotation (PR #142)
- D-glyceraldehyde + H2O + NAD → 2 H+ + NADH + D-Glycerate in the cytoplasm. D-Glyceraldehyde:NAD+ oxidoreductase (EC 1.2.1.3), encoded by G8BW49_TETPH or G8BVZ9_TETPH. NOTES: added after new annotation (PR #142)
- 2 H+ + NADH + D-Glycerate → D-glyceraldehyde + H2O + NAD in the cytoplasm. D-Glyceraldehyde:NAD+ oxidoreductase (reversible) (EC 1.2.1.3), encoded by G8BW49_TETPH or G8BVZ9_TETPH. NOTES: added after new annotation (PR #142)
- H2O + NAD + 2-Propynal → 2 H+ + NADH + Propynoate in the cytoplasm. 2-Propyn-1-al:NAD+ oxidoreductase (EC 1.2.1.3), encoded by G8BW49_TETPH or G8BVZ9_TETPH. NOTES: added after new annotation (PR #142)
- 2 H+ + NADH + Propynoate → H2O + NAD + 2-Propynal in the cytoplasm. 2-Propyn-1-al:NAD+ oxidoreductase (reversible) (EC 1.2.1.3), encoded by G8BW49_TETPH or G8BVZ9_TETPH. NOTES: added after new annotation (PR #142)
- 2 H2O + NAD + D-Glucuronolactone → 3 H+ + NADH + D-Glucarate in the cytoplasm. D-Glucuronolactone:NAD+ oxidoreductase (EC 1.2.1.3), encoded by G8BW49_TETPH or G8BVZ9_TETPH. NOTES: added after new annotation (PR #142)
- 3 H+ + NADH + D-Glucarate → 2 H2O + NAD + D-Glucuronolactone in the cytoplasm. D-Glucuronolactone:NAD+ oxidoreductase (reversible) (EC 1.2.1.3), encoded by G8BW49_TETPH or G8BVZ9_TETPH. NOTES: added after new annotation (PR #142)
- H2O + NAD + 4-Trimethylammoniobutanal → H+ + NADH + 4-Trimethylammoniobutanoate in the cytoplasm. 4-Trimethylammoniobutanal:NAD+ 1-oxidoreductase; 4-Trimethylammoniobutanal:NAD+ oxidoreductase (EC 1.2.1.3), encoded by G8BW49_TETPH or G8BVZ9_TETPH. NOTES: added after new annotation (PR #142)
- H+ + NADH + 4-Trimethylammoniobutanoate → H2O + NAD + 4-Trimethylammoniobutanal in the cytoplasm. 4-Trimethylammoniobutanal:NAD+ 1-oxidoreductase; 4-Trimethylammoniobutanal:NAD+ oxidoreductase (reversible) (EC 1.2.1.3), encoded by G8BW49_TETPH or G8BVZ9_TETPH. NOTES: added after new annotation (PR #142)
- H2O + NAD + (S)-Methylmalonate semialdehyde → 2 H+ + NADH + Methylmalonate in the cytoplasm. (S)-Methylmalonate semialdehyde:NAD+ oxidoreductase (EC 1.2.1.3), encoded by G8BW49_TETPH or G8BVZ9_TETPH. NOTES: added after new annotation (PR #142)
- 2 H+ + NADH + Methylmalonate → H2O + NAD + (S)-Methylmalonate semialdehyde in the cytoplasm. (S)-Methylmalonate semialdehyde:NAD+ oxidoreductase (reversible) (EC 1.2.1.3), encoded by G8BW49_TETPH or G8BVZ9_TETPH. NOTES: added after new annotation (PR #142)
- H2O + NAD + Imidazole-4-acetaldehyde → H+ + NADH + Imidazole-4-acetate in the cytoplasm. Imidazole acetaldehyde:NAD+ oxidoreductase (EC 1.2.1.3), encoded by G8BW49_TETPH or G8BVZ9_TETPH. NOTES: added after new annotation (PR #142)
- H+ + NADH + Imidazole-4-acetate → H2O + NAD + Imidazole-4-acetaldehyde in the cytoplasm. Imidazole acetaldehyde:NAD+ oxidoreductase (reversible) (EC 1.2.1.3), encoded by G8BW49_TETPH or G8BVZ9_TETPH. NOTES: added after new annotation (PR #142)
- H2O + NAD + 3alpha,7alpha-Dihydroxy-5beta-cholestan-26-al → 2 H+ + NADH + 3alpha,7alpha-Dihydroxy-5beta-cholestanate in the cytoplasm. 3alpha,7alpha-Dihydroxy-5beta-cholestan-26-al:NAD+ oxidoreductase (EC 1.2.1.3), encoded by G8BW49_TETPH or G8BVZ9_TETPH. NOTES: added after new annotation (PR #142)
- 2 H+ + NADH + 3alpha,7alpha-Dihydroxy-5beta-cholestanate → H2O + NAD + 3alpha,7alpha-Dihydroxy-5beta-cholestan-26-al in the cytoplasm. 3alpha,7alpha-Dihydroxy-5beta-cholestan-26-al:NAD+ oxidoreductase (reversible) (EC 1.2.1.3), encoded by G8BW49_TETPH or G8BVZ9_TETPH. NOTES: added after new annotation (PR #142)
- H2O + NAD + 5-Hydroxyindoleacetaldehyde → H+ + NADH + 5-Hydroxyindoleacetate in the cytoplasm. 5-Hydroxyindoleacetaldehyde:NAD+ oxidoreductase (EC 1.2.1.3), encoded by G8BW49_TETPH or G8BVZ9_TETPH. NOTES: added after new annotation (PR #142)
- H+ + NADH + 5-Hydroxyindoleacetate → H2O + NAD + 5-Hydroxyindoleacetaldehyde in the cytoplasm. 5-Hydroxyindoleacetaldehyde:NAD+ oxidoreductase (reversible) (EC 1.2.1.3), encoded by G8BW49_TETPH or G8BVZ9_TETPH. NOTES: added after new annotation (PR #142)
- H2O + NAD + N4-Acetylaminobutanal → 2 H+ + NADH + 4-Acetamidobutanoate in the cytoplasm. N4-Acetylaminobutanal:NAD+ oxidoreductase (EC 1.2.1.3), encoded by G8BW49_TETPH or G8BVZ9_TETPH. NOTES: added after new annotation (PR #142)
- 2 H+ + NADH + 4-Acetamidobutanoate → H2O + NAD + N4-Acetylaminobutanal in the cytoplasm. N4-Acetylaminobutanal:NAD+ oxidoreductase (reversible) (EC 1.2.1.3), encoded by G8BW49_TETPH or G8BVZ9_TETPH. NOTES: added after new annotation (PR #142)
- H2O + trans-3-Chloroallyl aldehyde → 2 H+ + trans-3-Chloroacrylic acid in the cytoplasm. Fatty aldehyde dehydrogenase HFD1 (EC 1.2.1.3), encoded by G8BW49_TETPH or G8BVZ9_TETPH. NOTES: added after new annotation (PR #142)
- 2 H+ + trans-3-Chloroacrylic acid → H2O + trans-3-Chloroallyl aldehyde in the cytoplasm. Fatty aldehyde dehydrogenase HFD1 (EC 1.2.1.3) (reversible), encoded by G8BW49_TETPH or G8BVZ9_TETPH. NOTES: added after new annotation (PR #142)
- H2O + cis-3-Chloroallyl aldehyde → 2 H+ + cis-3-Chloroacrylic acid in the cytoplasm. Fatty aldehyde dehydrogenase HFD1 (EC 1.2.1.3), encoded by G8BW49_TETPH or G8BVZ9_TETPH. NOTES: added after new annotation (PR #142)
- 2 H+ + cis-3-Chloroacrylic acid → H2O + cis-3-Chloroallyl aldehyde in the cytoplasm. Fatty aldehyde dehydrogenase HFD1 (EC 1.2.1.3) (reversible), encoded by G8BW49_TETPH or G8BVZ9_TETPH. NOTES: added after new annotation (PR #142)
- H2O + NAD + Chloroacetaldehyde → H+ + NADH + Chloroacetic acid in the cytoplasm. Chloroacetaldehyde:NAD+ oxidoreductase (EC 1.2.1.3), encoded by G8BW49_TETPH or G8BVZ9_TETPH. NOTES: added after new annotation (PR #142)
- H+ + NADH + Chloroacetic acid → H2O + NAD + Chloroacetaldehyde in the cytoplasm. Chloroacetaldehyde:NAD+ oxidoreductase (reversible) (EC 1.2.1.3), encoded by G8BW49_TETPH or G8BVZ9_TETPH. NOTES: added after new annotation (PR #142)
- H2O + NAD + Perillyl aldehyde → H+ + NADH + Perillic acid in the cytoplasm. Aldehyde:NAD+ oxidoreductase (EC 1.2.1.3), encoded by G8BW49_TETPH or G8BVZ9_TETPH. NOTES: added after new annotation (PR #142)
- H+ + NADH + Perillic acid → H2O + NAD + Perillyl aldehyde in the cytoplasm. Aldehyde:NAD+ oxidoreductase (reversible) (EC 1.2.1.3), encoded by G8BW49_TETPH or G8BVZ9_TETPH. NOTES: added after new annotation (PR #142)
- H2O + NAD + 2-trans,6-trans-Farnesal → H+ + NADH + Farnesoic acid in the cytoplasm. farnesal:NAD+ oxidoreductase (EC 1.2.1.3), encoded by G8BW49_TETPH or G8BVZ9_TETPH. NOTES: added after new annotation (PR #142)
- H+ + NADH + Farnesoic acid → H2O + NAD + 2-trans,6-trans-Farnesal in the cytoplasm. farnesal:NAD+ oxidoreductase (reversible) (EC 1.2.1.3), encoded by G8BW49_TETPH or G8BVZ9_TETPH. NOTES: added after new annotation (PR #142)
- Mg(2+) [cytoplasm] → Mg(2+) [mitochondrion]. Magnesium transporter MRS2, mitochondrial (RNA-splicing protein MRS2), encoded by G8C101_TETPH or G8C033_TETPH. NOTES: added after new annotation (PR #142)
- Mg(2+) [mitochondrion] → Mg(2+) [cytoplasm]. Magnesium transporter MRS2, mitochondrial (RNA-splicing protein MRS2) (reversible), encoded by G8C101_TETPH or G8C033_TETPH. NOTES: added after new annotation (PR #142)
- H+ [cytoplasm] + Mg(2+) [cytoplasm] → H+ [extracellular] + Mg(2+) [extracellular]. Mg(2+) transport (reversible), encoded by G8BQI4_TETPH or G8BU77_TETPH or G8BMI1_TETPH or G8BNJ4_TETPH or G8C2B9_TETPH or G8BWD8_TETPH or G8BQ63_TETPH or G8C0I0_TETPH or G8BNR5_TETPH. NOTES:added for BiomassUpdate (PR #174)
- H+ [extracellular] + Mg(2+) [extracellular] → H+ [cytoplasm] + Mg(2+) [cytoplasm]. Mg(2+) transport, encoded by G8BQI4_TETPH or G8BU77_TETPH or G8BMI1_TETPH or G8BNJ4_TETPH or G8C2B9_TETPH or G8BWD8_TETPH or G8BQ63_TETPH or G8C0I0_TETPH or G8BNR5_TETPH. NOTES:added for BiomassUpdate (PR #174)
- chitin + H2O → N-Acetyl-D-glucosamine in the cytoplasm. [1,4-(N-Acetyl-beta-D-glucosaminyl)]n glycanohydrolase (EC 3.2.1.14), encoded by G8BTN7_TETPH or G8BZB4_TETPH. NOTES: added after new annotation (PR #142)
- N-Acetyl-D-glucosamine → chitin + H2O in the cytoplasm. [1,4-(N-Acetyl-beta-D-glucosaminyl)]n glycanohydrolase (reversible) (EC 3.2.1.14), encoded by G8BTN7_TETPH or G8BZB4_TETPH. NOTES: added after new annotation (PR #142)
- ATP [cytoplasm] + H2O [cytoplasm] + Cu2(+) [cytoplasm] → ADP [cytoplasm] + H+ [cytoplasm] + phosphate [cytoplasm] + Cu2(+) [Golgi]. Copper-transporting ATPase (EC 3.6.3.54) (Cu(2+)-ATPase), encoded by G8BR08_TETPH. NOTES: added after new annotation (PR #142)
- ATP [mitochondrion] + H2O [mitochondrion] + porphyrin [mitochondrion] → ADP [mitochondrion] + H+ [mitochondrion] + phosphate [mitochondrion] + porphyrin [cytoplasm]. Iron-sulfur clusters transporter ATM1, mitochondrial, encoded by G8C0A0_TETPH. NOTES: added after new annotation (PR #142)
- ADP [mitochondrion] + H+ [mitochondrion] + phosphate [mitochondrion] + porphyrin [cytoplasm] → ATP [mitochondrion] + H2O [mitochondrion] + porphyrin [mitochondrion]. Iron-sulfur clusters transporter ATM1, mitochondrial (reversible), encoded by G8C0A0_TETPH. NOTES: added after new annotation (PR #142)
- glycerol 2-phosphate(2-) [extracellular] → glycerol 2-phosphate(2-) [cytoplasm]. glycerol 2-phosphate(2-) transport, no gene assigned. NOTES: added after the Biolog update (PR #149); bigg:EX_glyc2p_e;glycerol 2-phosphate(2-)_P Source
- H2O + glycerol 2-phosphate(2-) → glycerol + phosphate in the cytoplasm. Glycerol-2-phosphate phosphohydrolase (EC 3.1.3.19), no gene assigned. NOTES: added after the Biolog update (PR #149); rhea:13105;glycerol 2-phosphate(2-)_P Source
- glycerol 2-phosphate(2-) [cytoplasm] → glycerol 2-phosphate(2-) [extracellular]. glycerol 2-phosphate(2-) transport (reversible), no gene assigned. NOTES: added after the Biolog update (PR #149); bigg:EX_glyc2p_e;glycerol 2-phosphate(2-)_P Source
- H+ [extracellular] + O-phospho-L-threonine [extracellular] → H+ [cytoplasm] + O-phospho-L-threonine [cytoplasm]. L-Threonine phosphate transport in via proton symport, no gene assigned. NOTES: added after the Biolog update (PR #149); seed:rxn11407;O-phospho-L-threonine_P Source
- H2O + O-phospho-L-threonine → L-threonine + phosphate in the cytoplasm. acid phosphatase / phosphotransferase (EC 3.1.3.-), no gene assigned. NOTES: added after the Biolog update (PR #149); rhea:30579;O-phospho-L-threonine_P Source
- H+ [cytoplasm] + O-phospho-L-threonine [cytoplasm] → H+ [extracellular] + O-phospho-L-threonine [extracellular]. L-Threonine phosphate transport in via proton symport (reversible), no gene assigned. NOTES: added after the Biolog update (PR #149); seed:rxn11407;O-phospho-L-threonine_P Source
- H2O + guanosine 2'-monophosphate → guanosine + phosphate in the cytoplasm. alkaline phosphatase (EC 3.1.3.-), no gene assigned. NOTES: added after the Biolog update (PR #149); metacyc:RXN-14512;guanosine 2'-monophosphate_P Source
- H+ [extracellular] + guanosine 2'-monophosphate [extracellular] → H+ [cytoplasm] + guanosine 2'-monophosphate [cytoplasm]. Guanosine transport via proton symport, no gene assigned. NOTES: added after the Biolog update (PR #149); guanosine 2'-monophosphate_P Source
- H+ [cytoplasm] + guanosine 2'-monophosphate [cytoplasm] → H+ [extracellular] + guanosine 2'-monophosphate [extracellular]. Guanosine transport via proton symport (reversible), no gene assigned. NOTES: added after the Biolog update (PR #149); guanosine 2'-monophosphate_P Source
- H2O + 3'-GMP → guanosine + phosphate in the cytoplasm. Guanosine 3'-phosphate phosphohydrolase (EC 3.1.3.6), no gene assigned. NOTES: added after the Biolog update (PR #149); rhea:27862;3'-GMP_P Source
- H+ [extracellular] + 3'-GMP [extracellular] → H+ [cytoplasm] + 3'-GMP [cytoplasm]. Guanosine transport via proton symport(for 3'-GMP), no gene assigned. NOTES: added after the Biolog update (PR #149); 3'-GMP_P Source
- H+ [cytoplasm] + 3'-GMP [cytoplasm] → H+ [extracellular] + 3'-GMP [extracellular]. Guanosine transport via proton symport(for 3'-GMP) (reversible), no gene assigned. NOTES: added after the Biolog update (PR #149); 3'-GMP_P Source
- H+ [extracellular] + 2-phosphoglycolate [extracellular] → H+ [cytoplasm] + 2-phosphoglycolate [cytoplasm]. 2-Phosphoglycolate transport in/out via proton symport, no gene assigned. NOTES: added after the Biolog update (PR #149); seed:rxn05473;2-phosphoglycolate_P Source
- H+ [cytoplasm] + 2-phosphoglycolate [cytoplasm] → H+ [extracellular] + 2-phosphoglycolate [extracellular]. 2-Phosphoglycolate transport in/out via proton symport (reversible), no gene assigned. NOTES: added after the Biolog update (PR #149); seed:rxn05473;2-phosphoglycolate_P Source
- H2O + cysteamine S-phosphate → phosphate + cysteamine in the cytoplasm. alkaline phosphatase (EC 3.1.3.-), no gene assigned. NOTES: added after the Biolog update (PR #149); rhea:37251;cysteamine S-phosphate_P Source
- oxygen + cysteamine → H+ + hypotaurine in the cytoplasm. Cysteamine:oxygen oxidoreductase (EC 1.13.11.19), no gene assigned. NOTES: added after the Biolog update (PR #149); rhea:14409;cysteamine S-phosphate_P Source
- H2O + NAD + hypotaurine → H+ + NADH + taurine in the cytoplasm. hypotaurine:NAD+ oxidoreductase (EC 1.8.1.3), no gene assigned. NOTES: added after the Biolog update (PR #149); rhea:17385;cysteamine S-phosphate_P Source
- H+ [cytoplasm] + cysteamine [cytoplasm] → H+ [extracellular] + cysteamine [extracellular]. Cysteamine transport via proton antiport (reversible), no gene assigned. NOTES: added after the Biolog update (PR #149); seed:rxn12622;cysteamine S-phosphate_P Source
- H+ [extracellular] + cysteamine [extracellular] → H+ [cytoplasm] + cysteamine [cytoplasm]. Cysteamine transport via proton antiport, no gene assigned. NOTES: added after the Biolog update (PR #149); seed:rxn12622;cysteamine S-phosphate_P Source
- cysteamine S-phosphate [extracellular] → cysteamine S-phosphate [cytoplasm]. cysteamine S-phosphate transport via proton symport, no gene assigned. NOTES: added after the Biolog update (PR #149); cysteamine S-phosphate_P Source
- cysteamine S-phosphate [cytoplasm] → cysteamine S-phosphate [extracellular]. cysteamine S-phosphate transport via proton symport (reversible), no gene assigned. NOTES: added after the Biolog update (PR #149); cysteamine S-phosphate_P Source
- H2O + uridine 2'-phosphate → phosphate + uridine in the cytoplasm. alkaline phosphatase (EC 3.1.3.-), no gene assigned. NOTES: added after the Biolog update (PR #149); rhea:37355;uridine 2'-phosphate_P Source
- H+ [extracellular] + uridine 2'-phosphate [extracellular] → H+ [cytoplasm] + uridine 2'-phosphate [cytoplasm]. Uridine 2'-phosphate transport in via proton symport, no gene assigned. NOTES: added after the Biolog update (PR #149); seed:rxn11403;uridine 2'-phosphate_P Source
- H+ [cytoplasm] + uridine 2'-phosphate [cytoplasm] → H+ [extracellular] + uridine 2'-phosphate [extracellular]. Uridine 2'-phosphate transport in via proton symport (reversible), no gene assigned. NOTES: added after the Biolog update (PR #149); seed:rxn11403;uridine 2'-phosphate_P Source
- H2O + 3'-UMP → phosphate + uridine in the cytoplasm. Uridine 3'-monophosphate phosphohydrolase (EC 3.1.3.6), no gene assigned. NOTES: added after the Biolog update (PR #149); rhea:27890;3'-UMP_P Source
- H+ [extracellular] + 3'-UMP [extracellular] → H+ [cytoplasm] + 3'-UMP [cytoplasm]. 3'-UMP transport in via proton symport, no gene assigned. NOTES: added after the Biolog update (PR #149); seed:rxn05480;3'-UMP_P Source
- H+ [cytoplasm] + 3'-UMP [cytoplasm] → H+ [extracellular] + 3'-UMP [extracellular]. 3'-UMP transport in via proton symport (reversible), no gene assigned. NOTES: added after the Biolog update (PR #149); seed:rxn05480;3'-UMP_P Source
- H+ [extracellular] + Gly-Met [extracellular] → H+ [cytoplasm] + Gly-Met [cytoplasm]. Gly-Met transport via proton symport, encoded by G8C1E9_TETPH or G8C1Y8_TETPH. NOTES: added after the Biolog update (PR #149); seed:rxn12552;Gly-Met_N Source
- H+ [cytoplasm] + Gly-Met [cytoplasm] → H+ [vacuole] + Gly-Met [vacuole]. Gly-Met transport via proton symport, no gene assigned. NOTES: added after the Biolog update (PR #149); seed:rxn12552;Gly-Met_N Source
- H2O + Gly-Met → L-methionine + L-glycine in the vacuole. dipeptidase (EC 3.4.13.18), no gene assigned. NOTES: added after the Biolog update (PR #149); rhea:37323;Gly-Met_N Source
- H+ [vacuole] + Gly-Met [vacuole] → H+ [cytoplasm] + Gly-Met [cytoplasm]. Gly-Met transport via proton symport (reversible), no gene assigned. NOTES: added after the Biolog update (PR #149); seed:rxn12552;Gly-Met_N Source
- H+ [cytoplasm] + Gly-Met [cytoplasm] → H+ [extracellular] + Gly-Met [extracellular]. Gly-Met transport via proton symport (reversible), encoded by G8C1E9_TETPH or G8C1Y8_TETPH. NOTES: added after the Biolog update (PR #149); seed:rxn12552;Gly-Met_N Source
- N-phosphocreatine → phosphate + creatinine in the cytoplasm. R07420, no gene assigned. NOTES: added after the Biolog update (PR #149); seed:rxn05129;N-phosphocreatine_P Source
- H+ [cytoplasm] + creatinine [cytoplasm] → H+ [extracellular] + creatinine [extracellular]. creatinine transport (reversible), no gene assigned. NOTES: added after the Biolog update (PR #149); N-phosphocreatine_P Source
- H+ [extracellular] + creatinine [extracellular] → H+ [cytoplasm] + creatinine [cytoplasm]. creatinine transport, no gene assigned. NOTES: added after the Biolog update (PR #149); N-phosphocreatine_P Source
- H+ [extracellular] + N-phosphocreatine [extracellular] → H+ [cytoplasm] + N-phosphocreatine [cytoplasm]. N-phosphocreatine transport, no gene assigned. NOTES: added after the Biolog update (PR #149); N-phosphocreatine_P Source